Solute transport > primary active transport > V-type ATPase complex > peripheral V1 subcomplex > subunit C
Elaeis guineensis, MapMan bin assignment (PLAZA 5.0)

Identifier: 24.1.1.2.3
Parent bin: Solute transport > primary active transport > V-type ATPase complex > peripheral V1 subcomplex

Genes assigned to this bin (2):
- p5.00_sc00018_p0192
- p5.00_sc00028_p0051
